Pyridoxine 5'-phosphate biosynthesis in Fulvimarina pelagi HTCC2506

Class: Cofactor biosynthesis. Proteins placed by automatic annotation (unreviewed entries).

Sub-pathway: pyridoxine 5'-phosphate from D-erythrose 4-phosphate
Step 5 of 5: pyridoxine 5'-phosphate synthase (EC 2.6.99.2). Genes: pdxJ (FP2506_07786, Q0G6I9)
  3-amino-2-oxopropyl phosphate + 1-deoxy-D-xylulose 5-phosphate = pyridoxine 5'-phosphate + phosphate + 2 H2O + H(+) [RHEA:15265]
